Organism: Echinochloa crus-galli

Inferred computationally, by protein orthology, from the curated rice pathway; names of forms and residue numbers follow that pathway's proteins.

Steps, following the curated links (steps without a link are placed after those that make their inputs):

(1) Conversion of InsP3 into InsP4
Reaction: I(3,4,6)P3 + ATP => I(3,4,5,6)P4 + ADP
Compartment: cytosol
Enzyme or catalyst: ITPK, inositol-1,3,4-trisphosphate 5-kinase activity (EC 2.7.1.159)
Where:
  I(3,4,6)P3 = 1D-myo-inositol 3,4,6-trisphosphate
  I(3,4,5,6)P4 = 1D-myo-inositol 3,4,5,6-tetrakisphosphate(8-)
  ITPK = any of Homologues of ITPK1, Homologues of ITPK2, Homologues of ITPK3, scaffold200.204, Homologues of ITPK5, Homologues of ITPK6
  Homologues of ITPK1 = any of scaffold103.188, scaffold85.263, scaffold32.250
  Homologues of ITPK2 = any of scaffold97.339, scaffold9.179, scaffold15.839
  Homologues of ITPK3 = any of scaffold3.1287, scaffold20.832, scaffold35.322
  Homologues of ITPK5 = any of scaffold5.640, scaffold32.327, scaffold85.194
  Homologues of ITPK6 = any of scaffold29.127, scaffold16.431, scaffold27.472
Leads to: step 2

(2) Conversion of InsP4 into InsP5
Reaction: I(3,4,5,6)P4 + ATP => I(1,3,4,5,6)P5 + ADP
Compartment: cytosol
Enzyme or catalyst: ITPK, inositol-3,4,5,6-tetrakisphosphate 1-kinase activity (EC 2.7.1.134)
Where:
  I(1,3,4,5,6)P5 = myo-inositol 1,3,4,5,6-pentakisphosphate(10-)
Leads to: step 3

(3) Conversion of InsP5 to phytate
Reaction: I(1,3,4,5,6)P5 + ATP => IP6 + ADP
Compartment: cytosol
Enzyme or catalyst: scaffold127.200, inositol-1,2,3,4,6-pentakisphosphate 5-kinase activity (EC 2.7.1.140)
Where:
  IP6 = myo-inositol hexakisphosphate(12-)

(4) Conversion of Glu-6P into Inositol-3P
Reaction: Glc6P => I3P
Compartment: cytosol
Enzyme or catalyst: Homologues of MIPS1, inositol-3-phosphate synthase activity (EC 5.5.1.4)
Where:
  Glc6P = D-glucopyranose 6-phosphate
  I3P = 1D-myo-inositol 3-phosphate
  Homologues of MIPS1 = any of scaffold179.78, scaffold9.418, scaffold157.109
Leads to: step 5

(5) Conversion of Inositol-3P into InsP2
Reaction: I3P + ATP => I(3,4)P2 + ADP
Compartment: cytosol
Enzyme or catalyst: Homologues of 2-PGK, obsolete 2-phosphoglycerate kinase activity (EC 2.7.2)
Where:
  I(3,4)P2 = 1D-myo-inositol 3,4-bisphosphate
  Homologues of 2-PGK = any of scaffold272.91, scaffold20.110, scaffold262.71

(6) Conversion of Inositol-3P into Myo-Inositol
Reaction: I3P + H2O => Ins + Pi
Compartment: cytosol
Enzyme or catalyst: Homologues of IMP-1, inositol monophosphate 1-phosphatase activity (EC 3.1.3.25)
Where:
  Ins = myo-inositol
  Homologues of IMP-1 = any of scaffold55.192, scaffold61.161

Participating genes (25): scaffold103.188, scaffold127.200, scaffold15.839, scaffold157.109, scaffold16.431, scaffold179.78, scaffold20.110, scaffold20.832, scaffold200.204, scaffold262.71, scaffold27.472, scaffold272.91, scaffold29.127, scaffold3.1287, scaffold32.250, scaffold32.327, scaffold35.322, scaffold5.640, scaffold55.192, scaffold61.161, scaffold85.194, scaffold85.263, scaffold9.179, scaffold9.418, scaffold97.339

These steps make up the pathway: Phytic acid biosynthesis (lipid-independent)
Plant Reactome R-ECG-1119434; GO: obsolete myo-inositol hexakisphosphate biosynthetic process, lipid-independent (GO:0033548)

Parent pathway: Phytic acid biosynthesis